Sulfur metabolism - Microbacterium arborescens
KEGG pathway mark00920
Organism: Microbacterium arborescens (Prokaryotes > Bacteria > Actinomycetota > Microbacterium)
Derived from the reference map by orthology, which does not show that the pathway is active here.
Class: Metabolism > Energy metabolism

Cysteine biosynthesis, serine => cysteine (module M00021, complete in this genome):
Step 1: L-Serine => O-Acetyl-L-serine. L-Serine + Acetyl-CoA <=> O-Acetyl-L-serine + CoA (R00586, EC 2.3.1.30). Catalysed by serine O-acetyltransferase: cysE (QUC20_11370).
Step 2: O-Acetyl-L-serine + Hydrogen sulfide => L-Cysteine. O-Acetyl-L-serine + Hydrogen sulfide <=> L-Cysteine + Acetate (R00897, EC 2.5.1.47). Catalysed by cysteine synthase: cysK (QUC20_11365).

Further reactions:
Thiosulfate => Tetrathionate. 2 Thiosulfate + Decylubiquinone <=> Tetrathionate + Decylubiquinol (R07177, EC 1.8.5.2). Catalysed by thiosulfate dehydrogenase (quinone) large subunit: QUC20_03180.
O-Succinyl-L-homoserine + Hydrogen sulfide => Succinate + L-Homocysteine. O-Succinyl-L-homoserine + Hydrogen sulfide <=> L-Homocysteine + Succinate (R01288, EC 2.5.1.48). Catalysed by cystathionine gamma-synthase: QUC20_03230.
Hydrogen sulfide => Polysulfide. n Hydrogen sulfide + n Quinone <=> Polysulfide + n Hydroquinone (R10152, EC 1.8.5.4). Catalysed by sulfide:quinone oxidoreductase: QUC20_04475.
Thiosulfate => Sulfite. Thiosulfate + Cyanide ion <=> Sulfite + Thiocyanate (R01931, EC 2.8.1.1). Catalysed by thiosulfate/3-mercaptopyruvate sulfurtransferase: QUC20_03210, QUC20_12470.
L-Homoserine => O-Succinyl-L-homoserine. Succinyl-CoA + L-Homoserine <=> CoA + O-Succinyl-L-homoserine (R01777, EC 2.3.1.46). Catalysed by homoserine O-acetyltransferase/O-succinyltransferase: QUC20_11750.
Alkanesulfonate => Sulfite. Alkanesulfonate + Reduced FMN + Oxygen <=> Aldehyde + FMN + Sulfite + H2O (R07210, EC 1.14.14.5). Catalysed by FMN reductase: QUC20_04835.
Methanesulfonic acid => Sulfite. Methanesulfonic acid + Reduced FMN + Oxygen <=> FMN + Sulfite + H2O + Formaldehyde (R10206, EC 1.14.14.34, 1.14.14.5). Catalysed by FMN reductase: QUC20_04835.

Modules complete in this genome:
Cysteine biosynthesis, serine => cysteine (M00021)
